Peptidoglycan biosynthesis in Chlamydia trachomatis

Class: Cell wall biogenesis. Proteins placed by automatic annotation (unreviewed entries).

Member: UDP-N-acetylglucosamine 1-carboxyvinyltransferase (EC 2.5.1.7). Genes: murA (H6V6U2)
  phosphoenolpyruvate + UDP-N-acetyl-alpha-D-glucosamine = UDP-N-acetyl-3-O-(1-carboxyvinyl)-alpha-D-glucosamine + phosphate [RHEA:18681]
